Proteasome - Streptomyces cyanogenus
KEGG pathway scyg03050
Organism: Streptomyces cyanogenus (Prokaryotes > Bacteria > Actinomycetota > Streptomyces)
The steps and any description are KEGG's general ones. This genome's genes are matched to them by orthology.
Class: Genetic Information Processing > Folding, sorting and degradation

The proteasome is a protein-destroying apparatus involved in many essential cellular functions, such as regulation of cell cycle, cell differentiation, signal transduction pathways, antigen processing for appropriate immune responses, stress signaling, inflammatory responses, and apoptosis. It is capable of degrading a variety of cellular proteins in a rapid and timely fashion and most substrate proteins are modified by ubiquitin before their degradation by the proteasome. The proteasome is a large protein complex consisting of a proteolytic core called the 20S particle and ancillary factors that regulate its activity in various ways. The most common form is the 26S proteasome containing one 20S core particle and two 19S regulatory particles that enable the proteasome to degrade ubiquitinated proteins by an ATP-dependent mechanism. Another form is the immunoproteasome containing two 11S regulatory particles, PA28 alpha and PA28 beta, which are induced by interferon gamma under the conditions of intensified immune response. Other regulatory particles include PA28 gamma and PA200. Although PA28 gamma also belongs to a family of activators of the 20S proteasome, it is localized within the nucleus and forms a homoheptamer. PA28 gamma has been implicated in the regulation of cell cycle progression and apoptosis. PA200 has been identified as a large nuclear protein that stimulates proteasomal hydrolysis of peptides.

Genes:
- arc (S1361_09085): Proteasome-associated ATPase [K13527]
- prcA (S1361_09060): Proteasome subunit alpha [K03432; EC 3.4.25.1]
- prcB1 (S1361_09065): Proteasome subunit beta precursor [K03433; EC 3.4.25.1]
- prcB2 (S1361_35740): Proteasome subunit beta precursor [K03433; EC 3.4.25.1]
